Cell Envelope Biosynthesis in Chryseobacterium formosense LMG 24722
Subsystem of EMBL GEMs Chryseobacterium formosense LMG 24722, a genome-scale metabolic model of Chryseobacterium formosense LMG 24722. It holds 104 reactions and 36 genes.
The model file names no subsystems; reactions are grouped by the subsystem or pathway that their identifiers have in BiGG, VMH, KEGG or MetaCyc, so a group may be only a fragment of its pathway.

1. 3-oxoacyl-[acyl-carrier-protein] reductase (n-C4:0), EC 1.1.1.100
   Acetoacetyl-ACP + H+ + NADPH <-> (3R)-3-Hydroxyacyl-[acyl-carrier protein] + NADP+  (cytosol)
   Genes: WP_034672871.1 or WP_034673902.1

2. 3-hydroxyacyl-[acyl-carrier-protein] dehydratase (n-C4:0), EC 4.2.1.58
   (3R)-3-Hydroxyacyl-[acyl-carrier protein] -> But-2-enoyl-[acyl-carrier protein] + H2O  (cytosol)

3. Enoyl-[acyl-carrier-protein] reductase (NADH) (n-C4:0), EC 2.3.1.-
   But-2-enoyl-[acyl-carrier protein] + H+ + NADH -> Butyryl-ACP (n-C4:0ACP) + NAD+  (cytosol)
   Genes: WP_034676495.1

4. 3-oxoacyl-[acyl-carrier-protein] synthase (n-C6:0), EC 2.3.1.86
   Butyryl-ACP (n-C4:0ACP) + H+ + Malonyl-[acyl-carrier protein] -> 3-Oxohexanoyl-[acyl-carrier protein] + Acyl carrier protein + CO2  (cytosol)
   Genes: WP_034672595.1 or WP_034672611.1 or WP_034679121.1 or WP_034679693.1

5. 3-oxoacyl-[acyl-carrier-protein] reductase (n-C6:0), EC 2.3.1.86
   3-Oxohexanoyl-[acyl-carrier protein] + H+ + NADPH <-> (R)-3-Hydroxyhexanoyl-[acyl-carrier protein] + NADP+  (cytosol)
   Genes: WP_034672871.1 or WP_034673902.1

6. 3-hydroxyacyl-[acyl-carrier-protein] dehydratase (n-C6:0), EC 4.2.1.59
   (R)-3-Hydroxyhexanoyl-[acyl-carrier protein] -> H2O + Trans-Hex-2-enoyl-[acyl-carrier protein]  (cytosol)

7. Enoyl-[acyl-carrier-protein] reductase (NADH) (n-C6:0), EC 2.3.1.-
   H+ + NADH + Trans-Hex-2-enoyl-[acyl-carrier protein] -> Hexanoyl-ACP (n-C6:0ACP) + NAD+  (cytosol)
   Genes: WP_034676495.1

8. 3-oxoacyl-[acyl-carrier-protein] synthase (n-C8:0), EC 2.3.1.86
   H+ + Hexanoyl-ACP (n-C6:0ACP) + Malonyl-[acyl-carrier protein] -> 3-Oxooctanoyl-[acyl-carrier protein] + Acyl carrier protein + CO2  (cytosol)
   Genes: WP_034672595.1 or WP_034672611.1 or WP_034679121.1 or WP_034679693.1

9. 3-oxoacyl-[acyl-carrier-protein] reductase (n-C8:0), EC 2.3.1.86
   3-Oxooctanoyl-[acyl-carrier protein] + H+ + NADPH <-> (R)-3-Hydroxyoctanoyl-[acyl-carrier protein] + NADP+  (cytosol)
   Genes: WP_034672871.1 or WP_034673902.1

10. 3-hydroxyacyl-[acyl-carrier-protein] dehydratase (n-C8:0), EC 4.2.1.59
   (R)-3-Hydroxyoctanoyl-[acyl-carrier protein] -> H2O + Trans-Oct-2-enoyl-[acyl-carrier protein]  (cytosol)

11. Enoyl-[acyl-carrier-protein] reductase (NADH) (n-C8:0), EC 2.3.1.-
   H+ + NADH + Trans-Oct-2-enoyl-[acyl-carrier protein] -> NAD+ + Octanoyl-ACP (n-C8:0ACP)  (cytosol)
   Genes: WP_034676495.1

12. 3-oxoacyl-[acyl-carrier-protein] synthase (n-C10:0), EC 2.3.1.86
   H+ + Malonyl-[acyl-carrier protein] + Octanoyl-ACP (n-C8:0ACP) -> 3-Oxodecanoyl-[acyl-carrier protein] + Acyl carrier protein + CO2  (cytosol)
   Genes: WP_034672595.1 or WP_034672611.1 or WP_034679121.1 or WP_034679693.1

13. 3-oxoacyl-[acyl-carrier-protein] reductase (n-C10:0), EC 2.3.1.86
   3-Oxodecanoyl-[acyl-carrier protein] + H+ + NADPH <-> (R)-3-Hydroxydecanoyl-[acyl-carrier protein] + NADP+  (cytosol)
   Genes: WP_034672871.1 or WP_034673902.1

14. 3-hydroxyacyl-[acyl-carrier-protein] dehydratase (n-C10:0), EC 4.2.1.59
   (R)-3-Hydroxydecanoyl-[acyl-carrier protein] -> H2O + Trans-Dec-2-enoyl-[acyl-carrier protein]  (cytosol)

15. Enoyl-[acyl-carrier-protein] reductase (NADH) (n-C10:0), EC 2.3.1.-
   H+ + NADH + Trans-Dec-2-enoyl-[acyl-carrier protein] -> Decanoyl-ACP (n-C10:0ACP) + NAD+  (cytosol)
   Genes: WP_034676495.1

16. 3-oxoacyl-[acyl-carrier-protein] synthase (n-C12:0), EC 2.3.1.86
   Decanoyl-ACP (n-C10:0ACP) + H+ + Malonyl-[acyl-carrier protein] -> 3-Oxododecanoyl-[acyl-carrier protein] + Acyl carrier protein + CO2  (cytosol)
   Genes: WP_034672595.1 or WP_034672611.1 or WP_034679121.1 or WP_034679693.1

17. 3-oxoacyl-[acyl-carrier-protein] reductase (n-C12:0), EC 2.3.1.86
   3-Oxododecanoyl-[acyl-carrier protein] + H+ + NADPH <-> (R)-3-Hydroxydodecanoyl-[acyl-carrier protein] + NADP+  (cytosol)
   Genes: WP_034672871.1 or WP_034673902.1

18. 3-hydroxyacyl-[acyl-carrier-protein] dehydratase (n-C12:0), EC 4.2.1.59
   (R)-3-Hydroxydodecanoyl-[acyl-carrier protein] -> H2O + Trans-Dodec-2-enoyl-[acyl-carrier protein]  (cytosol)

19. Enoyl-[acyl-carrier-protein] reductase (NADH) (n-C12:0), EC 2.3.1.-
   H+ + NADH + Trans-Dodec-2-enoyl-[acyl-carrier protein] -> Dodecanoyl-ACP (n-C12:0ACP) + NAD+  (cytosol)
   Genes: WP_034676495.1

20. 3-oxoacyl-[acyl-carrier-protein] synthase (n-C14:0), EC 2.3.1.86
   Dodecanoyl-ACP (n-C12:0ACP) + H+ + Malonyl-[acyl-carrier protein] -> 3-Oxotetradecanoyl-[acyl-carrier protein] + Acyl carrier protein + CO2  (cytosol)
   Genes: WP_034672595.1 or WP_034672611.1 or WP_034679121.1 or WP_034679693.1

21. 3-oxoacyl-[acyl-carrier-protein] reductase (n-C14:0), EC 2.3.1.86
   3-Oxotetradecanoyl-[acyl-carrier protein] + H+ + NADPH <-> (R)-3-Hydroxytetradecanoyl-[acyl-carrier protein] + NADP+  (cytosol)
   Genes: WP_034672871.1 or WP_034673902.1

22. 3-hydroxyacyl-[acyl-carrier-protein] dehydratase (n-C14:0), EC 4.2.1.59
   (R)-3-Hydroxytetradecanoyl-[acyl-carrier protein] -> H2O + Trans-Tetradec-2-enoyl-[acyl-carrier protein]  (cytosol)

23. Enoyl-[acyl-carrier-protein] reductase (NADH) (n-C14:0), EC 2.3.1.-
   H+ + NADH + Trans-Tetradec-2-enoyl-[acyl-carrier protein] -> Myristoyl-ACP (n-C14:0ACP) + NAD+  (cytosol)
   Genes: WP_034676495.1

24. 3-oxoacyl-[acyl-carrier-protein] synthase (n-C16:0), EC 2.3.1.86
   H+ + Malonyl-[acyl-carrier protein] + Myristoyl-ACP (n-C14:0ACP) -> 3-Oxohexadecanoyl-[acyl-carrier protein] + Acyl carrier protein + CO2  (cytosol)
   Genes: WP_034672595.1 or WP_034672611.1 or WP_034679121.1 or WP_034679693.1

25. 3-oxoacyl-[acyl-carrier-protein] reductase (n-C16:0), EC 2.3.1.86
   3-Oxohexadecanoyl-[acyl-carrier protein] + H+ + NADPH <-> R-3-hydroxypalmitoyl-[acyl-carrier protein] + NADP+  (cytosol)
   Genes: WP_034672871.1 or WP_034673902.1

26. 3-hydroxyacyl-[acyl-carrier-protein] dehydratase (n-C16:0), EC 4.2.1.59
   R-3-hydroxypalmitoyl-[acyl-carrier protein] -> H2O + Trans-Hexadec-2-enoyl-[acyl-carrier protein]  (cytosol)

27. Enoyl-[acyl-carrier-protein] reductase (NADH) (n-C16:0), EC 1.3.1.9
   H+ + NADH + Trans-Hexadec-2-enoyl-[acyl-carrier protein] -> NAD+ + Palmitoyl-ACP (n-C16:0ACP)  (cytosol)
   Genes: WP_034676495.1

28. 3-oxoacyl-[acyl-carrier-protein] synthase (n-C18:0), EC 2.3.1.41
   H+ + Malonyl-[acyl-carrier protein] + Palmitoyl-ACP (n-C16:0ACP) -> 3-Oxooctadecanoyl-[acyl-carrier protein] + Acyl carrier protein + CO2  (cytosol)
   Genes: WP_034672595.1 or WP_034672611.1 or WP_034679121.1 or WP_034679693.1

29. 3-oxoacyl-[acyl-carrier-protein] reductase (n-C18:0), EC 1.1.1.100
   3-Oxooctadecanoyl-[acyl-carrier protein] + H+ + NADPH <-> (R)-3-Hydroxyoctadecanoyl-[acyl-carrier protein] + NADP+  (cytosol)
   Genes: WP_034672871.1 or WP_034673902.1

30. 3-hydroxyacyl-[acyl-carrier-protein] dehydratase (n-C18:0), EC 4.2.1.61
   (R)-3-Hydroxyoctadecanoyl-[acyl-carrier protein] -> H2O + Trans-octadec-2-enoyl-[acyl-carrier protein]  (cytosol)

31. Enoyl-[acyl-carrier-protein] reductase (NADH) (n-C18:0), EC 1.3.1.9
   H+ + NADH + Trans-octadec-2-enoyl-[acyl-carrier protein] -> NAD+ + Octadecanoyl-ACP (n-C18:0ACP)  (cytosol)
   Genes: WP_034676495.1

32. Enoyl-[acyl-carrier-protein] reductase (NADPH) (n-C18:0), EC 1.3.1.10
   H+ + NADPH + Trans-octadec-2-enoyl-[acyl-carrier protein] -> NADP+ + Octadecanoyl-ACP (n-C18:0ACP)  (cytosol)
   Genes: WP_034676495.1

33. Acyl-[acyl-carrier-protein] synthetase (n-C14:0), EC 6.2.1.20
   Acyl carrier protein + ATP + Tetradecanoate (n-C14:0) -> AMP + Myristoyl-ACP (n-C14:0ACP) + Diphosphate  (cytosol)

34. Acyl-[acyl-carrier-protein] synthetase  (n-C16:1)
   Acyl carrier protein + ATP + Hexadecenoate (n-C16:1) -> AMP + Cis-hexadec-9-enoyl-[acyl-carrier protein] (n-C16:1) + Diphosphate  (cytosol)

35. 3-oxoacyl-[acyl-carrier-protein] synthase (n-C18:1), EC 2.3.1.179
   H+ + Cis-hexadec-9-enoyl-[acyl-carrier protein] (n-C16:1) + Malonyl-[acyl-carrier protein] -> 3-oxo-cis-vacc-11-enoyl-[acyl-carrier protein] + Acyl carrier protein + CO2  (cytosol)
   Genes: WP_034672595.1 or WP_034672611.1 or WP_034679121.1 or WP_034679693.1

36. 3-oxoacyl-[acyl-carrier-protein] reductase (n-C18:1), EC 1.1.1.100
   3-oxo-cis-vacc-11-enoyl-[acyl-carrier protein] + H+ + NADPH -> (R)-3-hydroxy-cis-vacc-11-enoyl-[acyl-carrier protein] + NADP+  (cytosol)
   Genes: WP_034672871.1 or WP_034673902.1

37. 3-hydroxyacyl-[acyl-carrier-protein] dehydratase (n-C18:1), EC 4.2.1.61
   (R)-3-hydroxy-cis-vacc-11-enoyl-[acyl-carrier protein] -> H2O + Trans-3-cis-11-vacceoyl-[acyl-carrier protein]  (cytosol)

38. Enoyl-[acyl-carrier-protein] reductase (NADH) (n-C18:1), EC 1.3.1.9
   H+ + NADH + Trans-3-cis-11-vacceoyl-[acyl-carrier protein] -> NAD+ + Cis-octadec-11-enoyl-[acyl-carrier protein] (n-C18:1)  (cytosol)
   Genes: WP_034676495.1

39. Enoyl-[acyl-carrier-protein] reductase (NADPH) (n-C18:1), EC 1.3.1.10
   H+ + NADPH + Trans-3-cis-11-vacceoyl-[acyl-carrier protein] -> NADP+ + Cis-octadec-11-enoyl-[acyl-carrier protein] (n-C18:1)  (cytosol)
   Genes: WP_034676495.1

40. Acyl-[acyl-carrier-protein] synthetase  (n-C12:0), EC 6.2.1.
   Acyl carrier protein + ATP + Dodecanoate (n-C12:0) -> AMP + Dodecanoyl-ACP (n-C12:0ACP) + Diphosphate  (cytosol)

41. Enoyl-[acyl-carrier-protein] reductase (NADPH) (n-C16:0), EC 1.3.1.10
   H+ + NADPH + Trans-Hexadec-2-enoyl-[acyl-carrier protein] -> NADP+ + Palmitoyl-ACP (n-C16:0ACP)  (cytosol)
   Genes: WP_034676495.1

42. Enoyl-[acyl-carrier-protein] reductase (NADPH) (n-C14:0), EC 2.3.1.86
   H+ + NADPH + Trans-Tetradec-2-enoyl-[acyl-carrier protein] -> Myristoyl-ACP (n-C14:0ACP) + NADP+  (cytosol)
   Genes: WP_034676495.1

43. Enoyl-[acyl-carrier-protein] reductase (NADPH) (n-C12:0), EC 2.3.1.86
   H+ + NADPH + Trans-Dodec-2-enoyl-[acyl-carrier protein] -> Dodecanoyl-ACP (n-C12:0ACP) + NADP+  (cytosol)
   Genes: WP_034676495.1

44. Enoyl-[acyl-carrier-protein] reductase (NADPH) (n-C10:0), EC 2.3.1.86
   H+ + NADPH + Trans-Dec-2-enoyl-[acyl-carrier protein] -> Decanoyl-ACP (n-C10:0ACP) + NADP+  (cytosol)
   Genes: WP_034676495.1

45. Trans-2-decenoyl-ACP isomerase
   Trans-Dec-2-enoyl-[acyl-carrier protein] <-> Cis-dec-3-enoyl-[acyl-carrier protein] (n-C10:1)  (cytosol)

46. 3-oxoacyl-[acyl-carrier-protein] synthase (n-C12:1), EC 2.3.1.41
   Cis-dec-3-enoyl-[acyl-carrier protein] (n-C10:1) + H+ + Malonyl-[acyl-carrier protein] -> 3-oxo-cis-dodec-5-enoyl-[acyl-carrier protein] + Acyl carrier protein + CO2  (cytosol)
   Genes: WP_034672595.1 or WP_034672611.1 or WP_034679121.1 or WP_034679693.1

47. 3-oxoacyl-[acyl-carrier-protein] reductase (n-C12:1), EC 1.1.1.100
   3-oxo-cis-dodec-5-enoyl-[acyl-carrier protein] + H+ + NADPH -> (R)-3-hydroxy-cis-dodec-5-enoyl-[acyl-carrier protein] + NADP+  (cytosol)
   Genes: WP_034672871.1 or WP_034673902.1

48. 3-hydroxyacyl-[acyl-carrier-protein] dehydratase (n-C12:1), EC 4.2.1.61
   (R)-3-hydroxy-cis-dodec-5-enoyl-[acyl-carrier protein] -> H2O + Trans-3-cis-5-dodecenoyl-[acyl-carrier protein]  (cytosol)

49. Enoyl-[acyl-carrier-protein] reductase (NADH) (n-C12:1), EC 1.3.1.9
   H+ + NADH + Trans-3-cis-5-dodecenoyl-[acyl-carrier protein] -> Cis-dodec-5-enoyl-[acyl-carrier protein] (n-C12:1) + NAD+  (cytosol)
   Genes: WP_034676495.1

50. 3-oxoacyl-[acyl-carrier-protein] synthase (n-C14:1), EC 2.3.1.41
   Cis-dodec-5-enoyl-[acyl-carrier protein] (n-C12:1) + H+ + Malonyl-[acyl-carrier protein] -> 3-oxo-cis-myristol-7-eoyl-[acyl-carrier protein] + Acyl carrier protein + CO2  (cytosol)
   Genes: WP_034672595.1 or WP_034672611.1 or WP_034679121.1 or WP_034679693.1

51. 3-oxoacyl-[acyl-carrier-protein] reductase (n-C14:1), EC 1.1.1.100
   3-oxo-cis-myristol-7-eoyl-[acyl-carrier protein] + H+ + NADPH -> (R)-3-hydroxy-cis-myristol-7-eoyl-[acyl-carrier protein] + NADP+  (cytosol)
   Genes: WP_034672871.1 or WP_034673902.1

52. 3-hydroxyacyl-[acyl-carrier-protein] dehydratase (n-C14:1), EC 4.2.1.61
   (R)-3-hydroxy-cis-myristol-7-eoyl-[acyl-carrier protein] -> H2O + Trans-3-cis-7-myristoleoyl-[acyl-carrier protein]  (cytosol)

53. Enoyl-[acyl-carrier-protein] reductase (NADH) (n-C14:1), EC 1.3.1.9
   H+ + NADH + Trans-3-cis-7-myristoleoyl-[acyl-carrier protein] -> NAD+ + Cis-tetradec-7-enoyl-[acyl-carrier protein] (n-C14:1)  (cytosol)
   Genes: WP_034676495.1

54. 3-oxoacyl-[acyl-carrier-protein] synthase (n-C16:1), EC 2.3.1.41
   H+ + Malonyl-[acyl-carrier protein] + Cis-tetradec-7-enoyl-[acyl-carrier protein] (n-C14:1) -> 3-oxo-cis-palm-9-eoyl-[acyl-carrier protein] + Acyl carrier protein + CO2  (cytosol)
   Genes: WP_034672595.1 or WP_034672611.1 or WP_034679121.1 or WP_034679693.1

55. 3-oxoacyl-[acyl-carrier-protein] reductase (n-C16:1), EC 1.1.1.100
   3-oxo-cis-palm-9-eoyl-[acyl-carrier protein] + H+ + NADPH -> (R)-3-hydroxy-cis-palm-9-eoyl-[acyl-carrier protein] + NADP+  (cytosol)
   Genes: WP_034672871.1 or WP_034673902.1

56. 3-hydroxyacyl-[acyl-carrier-protein] dehydratase (n-C16:1), EC 4.2.1.61
   (R)-3-hydroxy-cis-palm-9-eoyl-[acyl-carrier protein] -> H2O + Trans-3-cis-9-palmitoleoyl-[acyl-carrier protein]  (cytosol)

57. Enoyl-[acyl-carrier-protein] reductase (NADH) (n-C16:1), EC 1.3.1.9
   H+ + NADH + Trans-3-cis-9-palmitoleoyl-[acyl-carrier protein] -> Cis-hexadec-9-enoyl-[acyl-carrier protein] (n-C16:1) + NAD+  (cytosol)
   Genes: WP_034676495.1

58. Enoyl-[acyl-carrier-protein] reductase (NADPH) (n-C16:1), EC 1.3.1.10
   H+ + NADPH + Trans-3-cis-9-palmitoleoyl-[acyl-carrier protein] -> Cis-hexadec-9-enoyl-[acyl-carrier protein] (n-C16:1) + NADP+  (cytosol)
   Genes: WP_034676495.1

59. Enoyl-[acyl-carrier-protein] reductase (NADPH) (n-C14:1), EC 1.3.1.10
   H+ + NADPH + Trans-3-cis-7-myristoleoyl-[acyl-carrier protein] -> NADP+ + Cis-tetradec-7-enoyl-[acyl-carrier protein] (n-C14:1)  (cytosol)
   Genes: WP_034676495.1

60. Enoyl-[acyl-carrier-protein] reductase (NADPH) (n-C12:1), EC 1.3.1.10
   H+ + NADPH + Trans-3-cis-5-dodecenoyl-[acyl-carrier protein] -> Cis-dodec-5-enoyl-[acyl-carrier protein] (n-C12:1) + NADP+  (cytosol)
   Genes: WP_034676495.1

61. Enoyl-[acyl-carrier-protein] reductase (NADPH) (n-C8:0), EC 2.3.1.86
   H+ + NADPH + Trans-Oct-2-enoyl-[acyl-carrier protein] -> NADP+ + Octanoyl-ACP (n-C8:0ACP)  (cytosol)
   Genes: WP_034676495.1

62. Enoyl-[acyl-carrier-protein] reductase (NADPH) (n-C6:0), EC 2.3.1.86
   H+ + NADPH + Trans-Hex-2-enoyl-[acyl-carrier protein] -> Hexanoyl-ACP (n-C6:0ACP) + NADP+  (cytosol)
   Genes: WP_034676495.1

63. Enoyl-[acyl-carrier-protein] reductase (NADPH) (n-C4:0), EC 2.3.1.86
   But-2-enoyl-[acyl-carrier protein] + H+ + NADPH -> Butyryl-ACP (n-C4:0ACP) + NADP+  (cytosol)
   Genes: WP_034676495.1

64. D-alanine-D-alanine ligase (reversible), EC 6.3.2.4
   2 D-Alanine + ATP <-> ADP + D-Alanyl-D-alanine + H+ + Phosphate  (cytosol)
   Genes: WP_034678191.1

65. UDP-N-acetylmuramoyl-L-alanyl-D-glutamyl-meso-2,6-diaminopimeloyl-D-alanyl-D-alanine synthetase, EC 6.3.2.10
   D-Alanyl-D-alanine + ATP + UDP-N-acetylmuramoyl-L-alanyl-D-gamma-glutamyl-meso-2,6-diaminopimelate -> ADP + H+ + Phosphate + UDP-N-acetylmuramoyl-L-alanyl-D-glutamyl-meso-2,6-diaminopimeloyl-D-alanyl-D-alanine  (cytosol)
   Genes: WP_034674359.1

66. Phospho-N-acetylmuramoyl-pentapeptide-transferase (meso-2,6-diaminopimelate), EC 2.7.8.13
   Undecaprenyl phosphate + UDP-N-acetylmuramoyl-L-alanyl-D-glutamyl-meso-2,6-diaminopimeloyl-D-alanyl-D-alanine -> Undecaprenyl-diphospho-N-acetylmuramoyl-L-alanyl-D-glutamyl-meso-2,6-diaminopimeloyl-D-alanyl-D-alanine + UMP  (cytosol)
   Genes: WP_034677534.1

67. UDP-N-acetylglucosamine-N-acetylmuramyl-(pentapeptide)pyrophosphoryl-undecaprenol N-acetylglucosamine transferase, EC 2.4.1.227
   UDP-N-acetyl-D-glucosamine + Undecaprenyl-diphospho-N-acetylmuramoyl-L-alanyl-D-glutamyl-meso-2,6-diaminopimeloyl-D-alanyl-D-alanine -> H+ + Undecaprenyl-diphospho-N-acetylmuramoyl-(N-acetylglucosamine)-L-ala-D-glu-meso-2,6-diaminopimeloyl-D-ala-D-ala + UDP  (cytosol)
   Genes: WP_034677537.1

68. Ethanolamine ammonia-lyase, EC 4.3.1.7
   Ethanolamine -> Acetaldehyde + Ammonium  (cytosol)

69. Fatty-acid-CoA thioesterase (tetradecanoate), EC 3.1.2.2
   H2O + Tetradecanoyl-CoA (n-C14:0CoA) -> CoA + H+ + Tetradecanoate (n-C14:0)  (cytosol)
   Genes: WP_034672672.1

70. Fatty-acid-CoA thioesterase (hexadecanoate), EC 3.1.2.22
   H2O + Palmitoyl-CoA (n-C16:0CoA) -> CoA + H+ + Hexadecanoate (n-C16:0)  (cytosol)
   Genes: WP_034672672.1

71. Fatty-acid-CoA thioesterase (octadecanoate), EC 3.1.2.2
   H2O + Stearoyl-CoA (n-C18:0CoA) -> CoA + H+ + Octadecanoate (n-C18:0)  (cytosol)

72. Fatty-acid-CoA thioesterase (octadecenoate)
   H2O + Octadecenoyl-CoA (n-C18:1CoA) -> CoA + H+ + Octadecenoate (n-C18:1)  (cytosol)

73. Fatty-acid-CoA ligase (tetradecenoate transport via vectoral Co-A coupling)
   ATP [cytosol] + CoA [cytosol] + H+ [periplasm] + Tetradecenoate (n-C14:1) [periplasm] -> AMP [cytosol] + H+ [cytosol] + Diphosphate [cytosol] + Tetradecenoyl-CoA (n-C14:1CoA) [cytosol]

74. Fatty-acid-CoA ligase (hexadecenoate transport via vectoral Co-A coupling)
   ATP [cytosol] + CoA [cytosol] + H+ [periplasm] + Hexadecenoate (n-C16:1) [periplasm] -> AMP [cytosol] + H+ [cytosol] + Hexadecenoyl-CoA (n-C16:1CoA) [cytosol] + Diphosphate [cytosol]

75. Fatty-acid-CoA thioesterase (hexadecenoate)
   H2O + Hexadecenoyl-CoA (n-C16:1CoA) -> CoA + H+ + Hexadecenoate (n-C16:1)  (cytosol)
   Genes: WP_034672672.1

76. Glucosamine-1-phosphate N-acetyltransferase, EC 2.3.1.157
   Acetyl-CoA + D-Glucosamine 1-phosphate -> N-Acetyl-D-glucosamine 1-phosphate + CoA + H+  (cytosol)
   Genes: WP_034678916.1

77. UDP-N-acetylglucosamine diphosphorylase, EC 2.7.7.23
   N-Acetyl-D-glucosamine 1-phosphate + H+ + UTP -> Diphosphate + UDP-N-acetyl-D-glucosamine  (cytosol)
   Genes: WP_034678916.1

78. UDP-N-acetylglucosamine:undecaprenylphosphate N-acetylglucosamine -1-phosphate transferase
   UDP-N-acetyl-D-glucosamine + Undecaprenyl phosphate -> UMP + Undecaprenyl diphospho N-acetyl-glucosamine  (cytosol)
   Genes: WP_034672538.1

79. UDP-N-acetylglucosamine 1-carboxyvinyltransferase, EC 2.5.1.7
   Phosphoenolpyruvate + UDP-N-acetyl-D-glucosamine -> Phosphate + UDP-N-acetyl-3-O-(1-carboxyvinyl)-D-glucosamine  (cytosol)
   Genes: WP_034673145.1

80. UDP-N-acetylenolpyruvoylglucosamine reductase, EC 1.3.1.98
   H+ + NADPH + UDP-N-acetyl-3-O-(1-carboxyvinyl)-D-glucosamine -> NADP+ + UDP-N-acetylmuramate  (cytosol)
   Genes: WP_034673126.1

81. UDP-N-acetylmuramoyl-L-alanine synthetase, EC 6.3.2.8
   L-Alanine + ATP + UDP-N-acetylmuramate -> ADP + H+ + Phosphate + UDP-N-acetylmuramoyl-L-alanine  (cytosol)
   Genes: WP_034674108.1 or WP_034677538.1

82. UDP-N-acetylmuramoyl-L-alanyl-D-glutamate synthetase, EC 6.3.2.9
   ATP + D-Glutamate + UDP-N-acetylmuramoyl-L-alanine -> ADP + H+ + Phosphate + UDP-N-acetylmuramoyl-L-alanyl-D-glutamate  (cytosol)
   Genes: WP_034677535.1

83. UDP-N-acetylmuramoyl-L-alanyl-D-glutamyl-meso-2,6-diaminopimelate synthetase, EC 6.3.2.13
   Meso-2,6-Diaminoheptanedioate + ATP + UDP-N-acetylmuramoyl-L-alanyl-D-glutamate -> ADP + H+ + Phosphate + UDP-N-acetylmuramoyl-L-alanyl-D-gamma-glutamyl-meso-2,6-diaminopimelate  (cytosol)
   Genes: WP_034677532.1

84. Glucose-1-phosphate thymidylyltransferase, EC 2.7.7.24
   DTTP + D-Glucose 1-phosphate + H+ -> DTDPglucose + Diphosphate  (cytosol)
   Genes: WP_034677941.1

85. DTDPglucose 4,6-dehydratase, EC 4.2.1.46
   DTDPglucose -> DTDP-4-dehydro-6-deoxy-D-glucose + H2O  (cytosol)
   Genes: WP_034677942.1

86. DTDP-4-dehydrorhamnose 3,5-epimerase, EC 5.1.3.13
   DTDP-4-dehydro-6-deoxy-D-glucose -> DTDP-4-dehydro-6-deoxy-L-mannose  (cytosol)
   Genes: WP_034674541.1

87. DTDP-4-dehydrorhamnose reductase, EC 1.1.1.133
   DTDP-4-dehydro-6-deoxy-L-mannose + H+ + NADPH -> DTDP-L-rhamnose + NADP+  (cytosol)
   Genes: WP_034672516.1

88. UTP-glucose-1-phosphate uridylyltransferase (irreversible), EC 2.7.7.9
   D-Glucose 1-phosphate + H+ + UTP -> Diphosphate + UDPglucose  (cytosol)
   Genes: WP_034678129.1

89. UDPglucose 6-dehydrogenase, EC 1.1.1.22
   H2O + 2 NAD+ + UDPglucose -> 3 H+ + 2 NADH + UDP-D-glucuronate  (cytosol)
   Genes: WP_034677943.1

90. Glutamine-fructose-6-phosphate transaminase, EC 2.6.1.16
   D-Fructose 6-phosphate + L-Glutamine -> D-Glucosamine 6-phosphate + L-Glutamate  (cytosol)
   Genes: WP_034674044.1

91. Phosphoglucosamine mutase, EC 5.4.2.10
   D-Glucosamine 1-phosphate <-> D-Glucosamine 6-phosphate  (cytosol)

92. Glutamate racemase, EC 5.1.1.3
   D-Glutamate <-> L-Glutamate  (cytosol)
   Genes: WP_034678198.1

93. Myo-inositol 1-phosphatase, EC 3.1.3.25
   H2O + 1D-myo-Inositol 1-phosphate -> Myo-Inositol + Phosphate  (cytosol)
   Genes: WP_034675149.1

94. Murein polymerizing transglycosylase
   2 Undecaprenyl-diphospho-N-acetylmuramoyl-(N-acetylglucosamine)-L-ala-D-glu-meso-2,6-diaminopimeloyl-D-ala-D-ala -> 2 H+ + Two linked disacharide pentapeptide murein units (uncrosslinked, middle of chain) + 2 Undecaprenyl diphosphate  (extracellular space)
   Genes: WP_034675344.1

95. Murein crosslinking transpeptidase 1A:(A2pm->D-ala) (periplasm)
   Two linked disacharide pentapeptide murein units (uncrosslinked, middle of chain) -> D-Alanine + Two disacharide linked murein units, pentapeptide crosslinked tetrapeptide (A2pm->D-ala) (middle of chain)  (extracellular space)
   Genes: WP_034675344.1

96. Murein crosslinking transpeptidase 1B:(A2pm->A2pm) (periplasm)
   Two linked disacharide pentapeptide murein units (uncrosslinked, middle of chain) -> D-Alanyl-D-alanine + Two disacharide linked murein units, pentapeptide corsslinked tripeptide (A2pm->A2pm) (middle of chain)  (extracellular space)
   Genes: WP_034675344.1

97. Murein polymerizing transglycosylase 2 (three linked units)
   Two linked disacharide pentapeptide murein units (uncrosslinked, middle of chain) + Undecaprenyl-diphospho-N-acetylmuramoyl-(N-acetylglucosamine)-L-ala-D-glu-meso-2,6-diaminopimeloyl-D-ala-D-ala -> H+ + Three linked disacharide pentapeptide murein units (uncrosslinked, middle of chain) + Undecaprenyl diphosphate  (extracellular space)
   Genes: WP_034675344.1

98. Murein crosslinking transpeptidase 1A:(A2pm->D-ala) (periplasm)
   Three linked disacharide pentapeptide murein units (uncrosslinked, middle of chain) -> 2 D-Alanine + Three disacharide linked murein units (pentapeptide crosslinked tetrapeptide (A2pm->D-ala) tetrapeptide corsslinked tetrapeptide (A2pm->D-ala)) (middle of chain)  (extracellular space)
   Genes: WP_034675344.1

99. Undecaprenyl-diphosphatase (periplasm)
   H2O + Undecaprenyl diphosphate -> H+ + Phosphate + Undecaprenyl phosphate  (extracellular space)
   Genes: WP_034678719.1

100. Undecaprenyl-diphosphatase
   H2O + Undecaprenyl diphosphate -> H+ + Phosphate + Undecaprenyl phosphate  (cytosol)
   Genes: WP_034673495.1 or WP_034678719.1

101. Undecaprenyl-diphosphatase (periplasm)
   H2O + Undecaprenyl diphosphate -> H+ + Phosphate + Undecaprenyl phosphate  (periplasm)
   Genes: WP_034673495.1 or WP_034678719.1

102. UDPgalactopyranose mutase, EC 5.4.99.9
   UDPgalactose -> UDP-D-galacto-1,4-furanose  (cytosol)
   Genes: WP_034672420.1

103. GDP-mannose phyrophosphatase, EC 3.6.1.21
   GDP-D-mannose + H2O -> GMP + 2 H+ + D-Mannose 1-phosphate  (cytosol)
   Genes: WP_034675718.1

104. Mannose-1-phosphate guanylyltransferase (GDP), EC 2.7.7.22
   GDP + H+ + D-Mannose 1-phosphate -> GDP-D-mannose + Phosphate  (cytosol)
   Genes: WP_034672794.1 or WP_034674503.1

Genes: WP_034672871.1, WP_034673902.1, WP_034672595.1, WP_034672611.1, WP_034679121.1, WP_034679693.1, WP_034672538.1, WP_034678191.1, WP_034676495.1, WP_034672672.1, WP_034678916.1, WP_034677941.1, WP_034678129.1, WP_034675718.1, WP_034674044.1, WP_034678198.1, WP_034672794.1, WP_034674503.1, WP_034675344.1, WP_034675149.1, WP_034677534.1, WP_034674541.1, WP_034672516.1, WP_034677942.1, WP_034677532.1, WP_034673145.1, WP_034677537.1, WP_034677535.1, WP_034674108.1, WP_034677538.1, WP_034673126.1, WP_034673495.1, WP_034678719.1, WP_034672420.1, WP_034677943.1, WP_034674359.1